Isopentenyl diphosphate biosynthesis via mevalonate pathway in Nonomuraea solani

Class: Isoprenoid biosynthesis. Proteins placed by automatic annotation (unreviewed entries).

Other members. Genes: SAMN05444920_11429 (A0A1H6EQR3), SAMN05444920_11431 (A0A1H6ES35)
